A KEGG organism pathway
Organism: Rhizosphaericola mali (Prokaryotes > Bacteria > Bacteroidota > Rhizosphaericola)
The steps and any description are KEGG's general ones. This genome's genes are matched to them by orthology.

## Reactions
* 3-Oxo-OPC8-CoA => OPC6-CoA. OPC6-CoA + Acetyl-CoA <=> CoA + 3-Oxo-OPC8-CoA (R07891, EC 2.3.1.16). Catalysed by acetyl-CoA acyltransferase: E0W69_012290.
* 3-Oxo-OPC6-CoA => OPC4-CoA. OPC4-CoA + Acetyl-CoA <=> CoA + 3-Oxo-OPC6-CoA (R07895, EC 2.3.1.16). Catalysed by acetyl-CoA acyltransferase: E0W69_012290.
* 3-Oxo-OPC4-CoA => (+)-7-Isojasmonic acid CoA. (+)-7-Isojasmonic acid CoA + Acetyl-CoA <=> CoA + 3-Oxo-OPC4-CoA (R07899, EC 2.3.1.16). Catalysed by acetyl-CoA acyltransferase: E0W69_012290.
* Phosphatidylcholine => (9Z,12Z,15Z)-Octadecatrienoic acid. Phosphatidylcholine + H2O <=> 1-Acyl-sn-glycero-3-phosphocholine + (9Z,12Z,15Z)-Octadecatrienoic acid (R07859, EC 3.1.1.4). Catalysed by phospholipase A1/A2: E0W69_002895.
* Phosphatidylcholine => (9Z,12Z,15Z)-Octadecatrienoic acid. Phosphatidylcholine + H2O <=> 2-Acyl-sn-glycero-3-phosphocholine + (9Z,12Z,15Z)-Octadecatrienoic acid (R07860, EC 3.1.1.32). Catalysed by phospholipase A1/A2: E0W69_002895.

This pathway is alpha-Linolenic acid metabolism - Rhizosphaericola mali.
KEGG pathway arac00592
Class: Metabolism > Lipid metabolism
